Organism: Miscanthus sinensis
Source: MapMan bin assignment (PLAZA 5.0)

Subgroup 1 (589):
Misin01G032600, Misin01G054000, Misin01G056500, Misin01G108500, Misin01G124900, Misin01G125000, Misin01G126600, Misin01G129900, Misin01G135900, Misin01G136300, Misin01G187400, Misin01G194800, Misin01G215100, Misin01G216100, Misin01G264500, Misin01G293100, Misin01G294700, Misin01G303700, Misin01G316000, Misin01G325200, Misin01G327800, Misin01G348800, Misin01G352300, Misin01G353600, Misin01G358600,
Misin01G382000, Misin01G384600, Misin01G400600, Misin01G401000, Misin01G402500, Misin01G412900, Misin01G413400, Misin01G421500, Misin01G427500, Misin01G428200, Misin01G452200, Misin01G465500, Misin01G480200, Misin01G480300, Misin01G498600, Misin02G041300, Misin02G094500, Misin02G123900, Misin02G129100, Misin02G130800, Misin02G131200, Misin02G140500, Misin02G140800, Misin02G140900, Misin02G168400,
Misin02G186900, Misin02G203600, Misin02G240400, Misin02G255300, Misin02G263600, Misin02G281700, Misin02G284400, Misin02G293800, Misin02G305200, Misin02G311200, Misin02G322200, Misin02G348700, Misin02G351900, Misin02G352600, Misin02G357800, Misin02G368200, Misin02G378900, Misin02G391200, Misin02G395700, Misin02G409400, Misin02G409800, Misin02G411000, Misin02G418500, Misin02G427300, Misin02G438800,
Misin02G439500, Misin02G450300, Misin02G456500, Misin02G459000, Misin02G473600, Misin02G474900, Misin03G007700, Misin03G010400, Misin03G011700, Misin03G093000, Misin03G096900, Misin03G104800, Misin03G109700, Misin03G125700, Misin03G133200, Misin03G139400, Misin03G141500, Misin03G154400, Misin03G156700, Misin03G157100, Misin03G165000, Misin03G168100, Misin03G168200, Misin03G168300, Misin03G178400,
Misin03G189100, Misin03G196200, Misin03G196500, Misin03G231500, Misin03G235700, Misin03G243100, Misin03G252600, Misin03G254700, Misin03G255500, Misin03G257600, Misin03G262900, Misin03G267900, Misin03G272000, Misin03G334600, Misin03G336600, Misin03G356000, Misin03G358200, Misin04G000900, Misin04G017700, Misin04G103900, Misin04G108500, Misin04G117400, Misin04G122400, Misin04G125300, Misin04G137800,
Misin04G156200, Misin04G162100, Misin04G173000, Misin04G175500, Misin04G175900, Misin04G187900, Misin04G188200, Misin04G188300, Misin04G188500, Misin04G192300, Misin04G197200, Misin04G197300, Misin04G197400, Misin04G201100, Misin04G214400, Misin04G226600, Misin04G253500, Misin04G260600, Misin04G264800, Misin04G272600, Misin04G274000, Misin04G275500, Misin04G277300, Misin04G283500, Misin04G286300,
Misin04G294000, Misin04G360500, Misin04G377600, Misin04G383400, Misin04G385600, Misin04G406900, Misin05G000100, Misin05G009100, Misin05G024300, Misin05G024400, Misin05G024800, Misin05G041300, Misin05G061600, Misin05G066300, Misin05G104700, Misin05G128500, Misin05G140400, Misin05G141700, Misin05G154000, Misin05G157000, Misin05G211700, Misin05G219700, Misin05G221900, Misin05G262600, Misin05G269700,
Misin05G282800, Misin05G316900, Misin05G323100, Misin05G325800, Misin05G355200, Misin05G358500, Misin05G370100, Misin05G378200, Misin05G387900, Misin05G393700, Misin05G406900, Misin06G018600, Misin06G018800, Misin06G019100, Misin06G019200, Misin06G038200, Misin06G047000, Misin06G062400, Misin06G064200, Misin06G065900, Misin06G124800, Misin06G127900, Misin06G129100, Misin06G142500, Misin06G149200,
Misin06G219000, Misin06G221700, Misin06G224700, Misin06G228700, Misin06G255700, Misin06G266600, Misin06G274100, Misin06G287200, Misin06G293400, Misin06G306400, Misin06G310900, Misin06G317400, Misin06G324100, Misin06G349400, Misin06G356000, Misin06G362200, Misin06G374000, Misin06G383600, Misin06G392900, Misin06G403000, Misin07G000200, Misin07G002100, Misin07G002600, Misin07G026700, Misin07G040600,
Misin07G048900, Misin07G055300, Misin07G065400, Misin07G100500, Misin07G102000, Misin07G107000, Misin07G107100, Misin07G108000, Misin07G108100, Misin07G108200, Misin07G151400, Misin07G159900, Misin07G161800, Misin07G161900, Misin07G164800, Misin07G181100, Misin07G210900, Misin07G213100, Misin07G219200, Misin07G221100, Misin07G228000, Misin07G249100, Misin07G256500, Misin07G257900, Misin07G293600,
Misin07G293700, Misin07G293800, Misin07G296700, Misin07G340100, Misin07G348300, Misin07G352900, Misin07G366900, Misin07G371500, Misin07G379600, Misin07G381600, Misin07G421200, Misin07G440700, Misin07G441800, Misin07G444300, Misin07G447900, Misin07G450500, Misin07G451000, Misin07G452200, Misin07G452500, Misin07G460700, Misin07G482200, Misin07G482800, Misin07G487900, Misin07G490700, Misin07G493700,
Misin07G518900, Misin07G520800, Misin07G521100, Misin07G545500, Misin08G013000, Misin08G025400, Misin08G040700, Misin08G043500, Misin08G043600, Misin08G055900, Misin08G065800, Misin08G100600, Misin08G104400, Misin08G105000, Misin08G106200, Misin08G106700, Misin08G109400, Misin08G122900, Misin08G123800, Misin08G136900, Misin08G152400, Misin08G166300, Misin08G168400, Misin08G168600, Misin08G168700,
Misin08G174100, Misin08G177000, Misin08G216800, Misin08G238000, Misin08G238900, Misin08G243800, Misin08G245800, Misin08G247400, Misin08G248500, Misin08G256200, Misin08G274000, Misin08G274800, Misin08G279100, Misin08G281100, Misin08G284100, Misin08G322900, Misin08G323300, Misin08G325300, Misin08G332200, Misin09G177300, Misin09G205900, Misin09G206000, Misin09G206100, Misin09G206200, Misin10G152100,
Misin10G174300, Misin10G174500, Misin11G004700, Misin11G023800, Misin11G026300, Misin11G074300, Misin11G075200, Misin11G090300, Misin11G099000, Misin11G103000, Misin11G103100, Misin11G120200, Misin11G125400, Misin11G153400, Misin11G173000, Misin11G179400, Misin11G183500, Misin11G188200, Misin11G192800, Misin11G193300, Misin11G195500, Misin11G202100, Misin11G235800, Misin11G236300, Misin11G240200,
Misin11G248600, Misin11G264000, Misin11G272900, Misin12G003700, Misin12G031400, Misin12G079300, Misin12G083800, Misin12G092500, Misin12G099500, Misin12G099600, Misin12G107300, Misin12G129000, Misin12G131900, Misin12G145700, Misin12G163400, Misin12G189100, Misin12G194000, Misin12G194600, Misin12G195200, Misin12G215200, Misin12G217500, Misin12G219000, Misin12G219300, Misin12G219600, Misin12G219700,
Misin12G226400, Misin12G228600, Misin12G232100, Misin12G249400, Misin12G249700, Misin12G258000, Misin12G277000, Misin12G279400, Misin13G005400, Misin13G005600, Misin13G066800, Misin13G072700, Misin13G100500, Misin13G120500, Misin13G124700, Misin13G144100, Misin13G154400, Misin13G156600, Misin13G170800, Misin13G172700, Misin13G191100, Misin13G193500, Misin14G018600, Misin14G038200, Misin14G043400,
Misin14G083300, Misin14G084200, Misin14G100400, Misin14G109900, Misin14G143900, Misin14G144600, Misin14G144800, Misin14G150400, Misin14G150900, Misin14G153700, Misin15G008000, Misin15G008100, Misin15G023300, Misin15G038500, Misin15G040200, Misin15G049400, Misin15G076700, Misin15G100600, Misin15G104800, Misin15G104900, Misin15G137600, Misin15G137700, Misin15G144100, Misin15G163700, Misin15G181100,
Misin15G203100, Misin16G006100, Misin16G058900, Misin16G063400, Misin16G066200, Misin16G072500, Misin16G072800, Misin16G088200, Misin16G095300, Misin16G110600, Misin16G126800, Misin16G126900, Misin16G127100, Misin16G132000, Misin16G164800, Misin16G167300, Misin16G179300, Misin16G205200, Misin16G223500, Misin16G225900, Misin16G229000, Misin16G236500, Misin16G263500, Misin17G003400, Misin17G007100,
Misin17G021900, Misin17G026500, Misin17G046800, Misin17G061300, Misin17G067100, Misin17G070300, Misin17G070600, Misin17G080100, Misin17G098300, Misin17G098400, Misin17G100600, Misin17G102400, Misin17G102500, Misin17G105500, Misin17G126000, Misin17G132100, Misin17G162300, Misin17G172700, Misin17G176500, Misin17G179700, Misin17G208800, Misin17G229600, Misin17G232100, Misin17G239800, Misin17G241900,
Misin17G266600, Misin18G005000, Misin18G008400, Misin18G011900, Misin18G037900, Misin18G060200, Misin18G068900, Misin18G072600, Misin18G082700, Misin18G095400, Misin18G103100, Misin18G104600, Misin18G107700, Misin18G111300, Misin18G121600, Misin18G124100, Misin18G144500, Misin18G156600, Misin18G156700, Misin18G156800, Misin18G157100, Misin18G157200, Misin18G157400, Misin18G157700, Misin18G188500,
Misin18G193900, Misin18G211200, Misin18G215700, Misin18G215800, Misin18G224600, Misin18G224800, Misin18G227800, Misin18G232800, Misin18G246700, Misin18G249000, Misin18G270300, Misin18G271600, Misin18G278500, Misin19G004400, Misin19G018100, Misin19G046000, Misin19G050600, Misin19G054700, Misin19G064600, Misin19G066400, Misin19G070600, Misin19G074500, Misin19G094800, Misin19G101400, Misin19G102500,
Misin19G106100, Misin19G107600, Misin19G113500, Misin19G119900, Misin19G152700, Misin19G153400, Misin19G153500, Misin19G180600, Misin19G196600, Misin19G212900, Misin19G213000, Misin19G216800, Misin19G217700, Misin19G241800, Misin19G243400, Misin19G244100, Misin19G269800, Misin19G270300, Misin19G273600, MisinT016000, MisinT018300, MisinT022600, MisinT022800, MisinT033300, MisinT035800,
MisinT054500, MisinT067100, MisinT070600, MisinT104400, MisinT112100, MisinT150900, MisinT166900, MisinT170000, MisinT178400, MisinT181600, MisinT202800, MisinT211500, MisinT218900, MisinT228500, MisinT238300, MisinT258300, MisinT258600, MisinT264000, MisinT271800, MisinT271900, MisinT274000, MisinT289200, MisinT330200, MisinT370300, MisinT375200,
MisinT393800, MisinT423600, MisinT437200, MisinT447300, MisinT450600, MisinT460300, MisinT472300, MisinT487200, MisinT496100, MisinT507300, MisinT510600, MisinT532000, MisinT555200, MisinT585800

SUMO (33):
Misin01G297000, Misin01G504800, Misin02G289700, Misin02G495800, Misin03G307400, Misin04G330900, Misin04G331000, Misin04G331400, Misin04G331600, Misin04G331700, Misin04G338300, Misin05G196400, Misin05G335500, Misin05G371800, Misin06G181700, Misin06G333200, Misin06G381700, Misin09G127000, Misin10G000300, Misin10G000500, Misin10G000600, Misin10G089300, Misin11G187600, Misin11G187800, Misin14G002700,
Misin16G037000, Misin16G228100, Misin17G241100, Misin18G054000, Misin19G053500, MisinT055500, MisinT120200, MisinT276000

RUB/NEDD8 (21):
Misin01G026000, Misin02G012500, Misin03G176500, Misin04G187400, Misin05G096800, Misin05G125000, Misin06G053000, Misin07G435800, Misin07G462100, Misin07G483000, Misin08G234400, Misin08G257700, Misin08G275000, Misin09G126000, Misin13G091600, Misin18G104500, Misin18G208000, Misin18G252000, Misin19G102600, Misin19G199500, Misin19G238600

HUB (9):
Misin03G089200 Misin08G207400 Misin09G020500 Misin09G107500 Misin10G017300 Misin14G013800 Misin15G026800 Misin15G070700 Misin15G194200

MUB (21):
Misin18G146500, MisinT527100, Misin03G131400, Misin12G056700, Misin16G175800, Misin11G053000, Misin19G098500, Misin06G303700, Misin06G202400, Misin07G019300, Misin07G477900, Misin17G170400, Misin05G228900, Misin05G312200, Misin19G148200, Misin18G099300, Misin01G316500, Misin02G305600, Misin11G257100, Misin12G266400, Misin04G146300

UFM (7):
Misin06G391400, Misin08G147200, Misin02G394700, MisinT377600, Misin05G380200, Misin01G414100, Misin16G016200

URM (2):
Misin03G249300 Misin04G280500

Cullin-based ubiquitylation complexes (197):
Misin01G053800, Misin01G057500, Misin01G136800, Misin01G157300, Misin01G208400, Misin01G219700, Misin01G219900, Misin01G293400, Misin01G316100, Misin01G317600, Misin01G356300, Misin01G426900, Misin01G443500, Misin01G444700, Misin01G492900, Misin01G514500, Misin02G042900, Misin02G138900, Misin02G146400, Misin02G206000, Misin02G210100, Misin02G240900, Misin02G281800, Misin02G305300, Misin02G306400,
Misin02G382900, Misin02G389200, Misin02G423600, Misin02G424500, Misin02G440000, Misin02G512300, Misin03G007600, Misin03G036100, Misin03G123700, Misin03G176600, Misin03G208600, Misin03G233300, Misin03G302500, Misin03G326400, Misin03G339700, Misin03G358900, Misin04G000800, Misin04G098800, Misin04G136500, Misin04G187300, Misin04G262900, Misin04G324300, Misin04G332800, Misin04G364300, Misin04G364400,
Misin04G378500, Misin04G383300, Misin05G096800, Misin05G131200, Misin05G155300, Misin05G177100, Misin05G177400, Misin05G227700, Misin05G250700, Misin05G285800, Misin05G305100, Misin05G308000, Misin05G329500, Misin05G352800, Misin05G378600, Misin06G053000, Misin06G114000, Misin06G147400, Misin06G147600, Misin06G174300, Misin06G174500, Misin06G200200, Misin06G238000, Misin06G276300, Misin06G287500,
Misin06G293700, Misin06G293900, Misin06G295500, Misin06G298700, Misin06G325700, Misin06G347900, Misin06G355200, Misin06G384200, Misin06G386200, Misin07G001600, Misin07G002000, Misin07G011500, Misin07G052600, Misin07G112600, Misin07G112900, Misin07G127000, Misin07G138200, Misin07G143300, Misin07G154200, Misin07G195300, Misin07G203400, Misin07G219300, Misin07G300300, Misin07G379800, Misin07G380200,
Misin07G392100, Misin07G445700, Misin07G462100, Misin07G473200, Misin07G480400, Misin07G488000, Misin07G506100, Misin08G008300, Misin08G028400, Misin08G053300, Misin08G112000, Misin08G112300, Misin08G173700, Misin08G183600, Misin08G188600, Misin08G257700, Misin08G271300, Misin08G295300, Misin08G302100, Misin09G085300, Misin09G109900, Misin09G117100, Misin09G193300, Misin10G069500, Misin10G096900,
Misin10G102100, Misin10G169700, Misin11G080000, Misin11G101200, Misin11G118400, Misin11G135000, Misin11G247800, Misin12G082200, Misin12G106300, Misin12G124400, Misin12G141400, Misin12G266800, Misin12G272800, Misin13G040200, Misin13G051400, Misin13G074500, Misin13G115300, Misin13G130400, Misin13G190700, Misin13G193300, Misin14G016300, Misin14G118400, Misin14G137500, Misin14G147600, Misin15G032600,
Misin15G140600, Misin15G156300, Misin15G167900, Misin16G033500, Misin16G069800, Misin16G145500, Misin16G180800, Misin16G185400, Misin16G196500, Misin16G205500, Misin16G240100, Misin16G252000, Misin17G041300, Misin17G047500, Misin17G074100, Misin17G146800, Misin17G160400, Misin17G182500, Misin17G198200, Misin17G208600, Misin17G247800, Misin18G055900, Misin18G057900, Misin18G071200, Misin18G146900,
Misin18G217400, Misin18G218900, Misin18G226700, Misin18G259100, Misin18G269000, Misin19G056300, Misin19G075900, Misin19G148100, Misin19G220700, Misin19G221600, Misin19G228300, Misin19G259200, MisinT039800, MisinT045600, MisinT211600, MisinT217900, MisinT244600, MisinT304200, MisinT351500, MisinT415700, MisinT418100, MisinT534300

MapMan bin: Protein homeostasis > ubiquitin-proteasome system > ubiquitin-fold protein conjugation
Identifier: 19.2.2
Parent bin: Protein homeostasis > ubiquitin-proteasome system
Child terms with annotated genes: Protein homeostasis > ubiquitin-proteasome system > ubiquitin-fold protein conjugation > ubiquitin conjugation (ubiquitylation) (589); Protein homeostasis > ubiquitin-proteasome system > ubiquitin-fold protein conjugation > SUMO conjugation (sumoylation) (33); Protein homeostasis > ubiquitin-proteasome system > ubiquitin-fold protein conjugation > RUB/NEDD8 conjugation (neddylation) (21); Protein homeostasis > ubiquitin-proteasome system > ubiquitin-fold protein conjugation > HUB conjugation (9); Protein homeostasis > ubiquitin-proteasome system > ubiquitin-fold protein conjugation > MUB conjugation (21); Protein homeostasis > ubiquitin-proteasome system > ubiquitin-fold protein conjugation > UFM conjugation (7); Protein homeostasis > ubiquitin-proteasome system > ubiquitin-fold protein conjugation > URM conjugation (2); Protein homeostasis > ubiquitin-proteasome system > ubiquitin-fold protein conjugation > Cullin-based ubiquitylation complexes (197)
